A KEGG organism pathway
Organism: Flavobacterium sangjuense (Prokaryotes > Bacteria > Bacteroidota > Flavobacterium)
Genes are placed on KEGG's reference pathway by orthology. The organism may not use every step.

## Reactions
- 1-Acyl-sn-glycerol 3-phosphate => Phosphatidate. Phosphatidate + CoA <=> 1-Acyl-sn-glycerol 3-phosphate + Acyl-CoA (R02241, EC 2.3.1.51). Catalysed by 1-acyl-sn-glycerol-3-phosphate acyltransferase: plsC (GS03_00657), GS03_00662.
- 1,2-Diacyl-sn-glycerol => Phosphatidate. ATP + 1,2-Diacyl-sn-glycerol <=> ADP + Phosphatidate (R02240, EC 2.7.1.107). Catalysed by diacylglycerol kinase (ATP): dgkA (GS03_02338).
- D-Glyceraldehyde <=> D-Glycerate. D-Glyceraldehyde + NAD+ + H2O <=> D-Glycerate + NADH + H+ (R01752, EC 1.2.1.3). Catalysed by aldehyde dehydrogenase (NAD+): aldA (GS03_00738), alkH (GS03_01599).
- Glycerol <=> D-Glyceraldehyde. Glycerol + NADP+ <=> D-Glyceraldehyde + NADPH + H+ (R01041, EC 1.1.1.2). Catalysed by alcohol dehydrogenase (NADP+): adhc1 (GS03_02309).

This pathway is Glycerolipid metabolism - Flavobacterium sangjuense.
KEGG pathway fsn00561
Class: Metabolism > Lipid metabolism
